# Fructose and mannose metabolism - Peptostreptococcus equinus
KEGG pathway peb00051
Organism: Peptostreptococcus equinus (Prokaryotes > Bacteria > Clostridia > Peptostreptococcus)
Derived from the reference map by orthology, which does not show that the pathway is active here.
Class: Metabolism > Carbohydrate metabolism

[Reactions]
  D-Fructose 6-phosphate => D-Fructose 1,6-bisphosphate. ATP + D-Fructose 6-phosphate <=> ADP + D-Fructose 1,6-bisphosphate (R00756, EC 2.7.1.11). Catalysed by 6-phosphofructokinase 1: pfkA (O0R46_02580).
  D-Fructose 1,6-bisphosphate => D-Fructose 6-phosphate. D-Fructose 1,6-bisphosphate + H2O <=> D-Fructose 6-phosphate + Orthophosphate (R00762, EC 3.1.3.11). Catalysed by fructose-1,6-bisphosphatase III: O0R46_06255.
  D-Fructose 1,6-bisphosphate <=> D-Glyceraldehyde 3-phosphate. D-Fructose 1,6-bisphosphate <=> Glycerone phosphate + D-Glyceraldehyde 3-phosphate (R01068, EC 4.1.2.13). Catalysed by fructose-bisphosphate aldolase, class II: fba (O0R46_07595).
  D-Glyceraldehyde 3-phosphate <=> Glycerone phosphate (R01015, EC 5.3.1.1). Catalysed by triosephosphate isomerase (TIM): tpiA (O0R46_07555).
  D-Fructose 1-phosphate <=> Glycerone phosphate + D-Glyceraldehyde (R02568, EC 4.1.2.13). Catalysed by fructose-bisphosphate aldolase, class II: fba.
  D-Fructose 1-phosphate => D-Fructose 1,6-bisphosphate. ATP + D-Fructose 1-phosphate <=> ADP + D-Fructose 1,6-bisphosphate (R13203, EC 2.7.1.56). Catalysed by 1-phosphofructokinase: pfkB (O0R46_09455).
  D-Fructose => D-Fructose 1-phosphate. Protein N(pi)-phospho-L-histidine + D-Fructose <=> Protein histidine + D-Fructose 1-phosphate (R03232, EC 2.7.1.202). Catalysed by fructose PTS system EIIBC or EIIC component: O0R46_09460.
  D-Sorbitol <=> D-Fructose. D-Sorbitol + NAD+ <=> D-Fructose + NADH + H+ (R00875, EC 1.1.1.14). Catalysed by L-iditol 2-dehydrogenase: O0R46_00145, O0R46_00150.
  D-Allose 6-phosphate <=> D-Allulose 6-phosphate (R09030, EC 5.3.1.6). Catalysed by ribose 5-phosphate isomerase B: rpiB (O0R46_01055).
  Mannitol => D-Mannitol 1-phosphate. Protein N(pi)-phospho-L-histidine + Mannitol <=> Protein histidine + D-Mannitol 1-phosphate (R02704, EC 2.7.1.197). Catalysed by mannitol PTS system EIIA component: O0R46_09395.
